Pyridoxine 5'-phosphate biosynthesis in Indolivaga macrotermitis

Class: Cofactor biosynthesis. Proteins placed by automatic annotation (unreviewed entries).

Sub-pathway: pyridoxine 5'-phosphate from D-erythrose 4-phosphate
Step 2 of 5: 4-phosphoerythronate dehydrogenase (EC 1.1.1.290). Genes: pdxB (SAMN05444362_107192, A0A1M5CJM8)
  4-phospho-D-erythronate + NAD(+) = (R)-3-hydroxy-2-oxo-4-phosphooxybutanoate + NADH + H(+) [RHEA:18829]
Step 3 of 5: phosphoserine transaminase (EC 2.6.1.52). Genes: serC (SAMN05444362_101131, A0A1M4SR81)
  4-(phosphooxy)-L-threonine + 2-oxoglutarate = (R)-3-hydroxy-2-oxo-4-phosphooxybutanoate + L-glutamate [RHEA:16573]
  O-phospho-L-serine + 2-oxoglutarate = 3-phosphooxypyruvate + L-glutamate [RHEA:14329]
Step 5 of 5: pyridoxine 5'-phosphate synthase (EC 2.6.99.2). Genes: pdxJ (SAMN05444362_101599, A0A1M4UH40)
  3-amino-2-oxopropyl phosphate + 1-deoxy-D-xylulose 5-phosphate = pyridoxine 5'-phosphate + phosphate + 2 H2O + H(+) [RHEA:15265]
